# Solute transport > carrier-mediated transport > CPA superfamily

Organism: Quercus lobata
Source: MapMan bin assignment (PLAZA 5.0)

Solute transport > carrier-mediated transport > CPA superfamily > CPA-1 family (9):
LOC115971396, LOC115979807, LOC115979998, LOC115981812, LOC115994942, NHX3, QL03p004379, QL03p039662, QL05p065759

Solute transport > carrier-mediated transport > CPA superfamily > CPA-2 family (44):
CHX24, KEA3, KEA6, LOC115951213, LOC115952153, LOC115957227, LOC115958536, LOC115967335, LOC115973929, LOC115975360, LOC115976131, LOC115976762, LOC115978306, LOC115984120, LOC115984170, LOC115990798, LOC115990801, QL01p025924, QL01p025931, QL01p025937, QL01p025939, QL01p025993, QL01p037063, QL01p037079, QL01p037093,
QL02p032286, QL02p074166, QL03p017181, QL03p017204, QL03p017212, QL04p002032, QL05p015265, QL06p014861, QL06p014888, QL06p030673, QL07p031018, QL07p047747, QL07p047806, QL08p049532, QL08p063925, QL08p064048, QL12p039342, QL93p0181_0073, QL93p0181_0081

Identifier: 24.2.8
Parent bin: Solute transport > carrier-mediated transport
Child terms with annotated genes: Solute transport > carrier-mediated transport > CPA superfamily > CPA-1 family (9); Solute transport > carrier-mediated transport > CPA superfamily > CPA-2 family (44)
